MapMan bin: Solute transport > primary active transport > ABC superfamily > ABC2 family > subfamily ABCA transporter
Species: Ostreococcus lucimarinus
Database: MapMan bin assignment (Mercator4 X4, Ensembl Plants 39)
Identifier: 24.1.3.2.1
Parent bin: Solute transport > primary active transport > ABC superfamily > ABC2 family

Genes assigned to this bin (1):
- OSTLU_42103 (ABC(ATP-binding) family transporter)
